Valine, leucine and isoleucine degradation in Allocoleopsis franciscana PCC 7113
Subsystem of KBase model GCF_000317515.1, a genome-scale metabolic model of Allocoleopsis franciscana PCC 7113. It holds 7 reactions and 4 genes.
The model file names no subsystems; reactions are grouped by the subsystem or pathway that their identifiers have in BiGG, VMH, KEGG or MetaCyc, so a group may be only a fragment of its pathway.

- NAD + 2-methyl-3-hydroxy-butyryl-CoA ⇌ NADH + H+ + 2-Methylacetoacetyl-CoA in the cytosol. (2S,3S)-3-hydroxy-2-methylbutanoyl-CoA:NAD+ oxidoreductase (EC 1.1.1.178, 1.1.1.35), encoded by MIC7113_RS05935.
- 2-Oxoglutarate + L-Isoleucine ⇌ L-Glutamate + 3MOP in the cytosol. L-Isoleucine:2-oxoglutarate aminotransferase (EC 2.6.1.42), encoded by MIC7113_RS03540 and MIC7113_RS03400.
- 2-Oxoglutarate + L-Valine ⇌ L-Glutamate + 3-Methyl-2-oxobutanoate in the cytosol. L-Valine:2-oxoglutarate aminotransferase (EC 2.6.1.42, 2.6.1.6), encoded by MIC7113_RS03540 and MIC7113_RS03400.
- 2-Oxoglutarate + L-Leucine ⇌ L-Glutamate + 4MOP in the cytosol. L-Leucine:2-oxoglutarate aminotransferase (EC 2.6.1.42, 2.6.1.6, 2.6.1.67), encoded by MIC7113_RS03540 and MIC7113_RS03400.
- H2O + Methacrylyl-CoA ⇌ (S)-3-Hydroxyisobutyryl-CoA in the cytosol. (S)-3-Hydroxyisobutyryl-CoA hydro-lyase (EC 4.2.1.17), encoded by MIC7113_RS05935.
- 2-methyl-3-hydroxy-butyryl-CoA ⇌ H2O + Tiglyl-CoA in the cytosol. (2S,3S)-3-Hydroxy-2-methylbutanoyl-CoA hydro-liase (EC 4.2.1.17), encoded by MIC7113_RS05935.
- L-Alanine + 3-Oxo-2-methylpropanoate ⇌ Pyruvate + L-3-Amino-isobutyrate in the cytosol. L-Alanine:3-oxopropanoate aminotransferase (EC 2.6.1.18), encoded by MIC7113_RS23875.

Genes: MIC7113_RS05935, MIC7113_RS03540, MIC7113_RS03400, MIC7113_RS23875